Asparagine biosynthesis in Candidatus Bathyarchaeota archaeon

Genome GCA_020341775.1 (Other_Archaea); 1 of 2 orthologous groups present.

- AsnB, Asparagine synthetase B (glutamine-hydrolyzing) (COG0367; EC 6.3.5.4): JSW72_10100 (UCB60432.1, 480 aa)
  L-aspartate + L-glutamine + ATP + H2O = L-asparagine + L-glutamate + AMP + diphosphate + H(+)
Not found in this genome: AsnA (COG2502)
